AGORA2 Nevskia ramosa DSM 11499: Butanoate metabolism
Organism: Nevskia ramosa DSM 11499
6 reactions and 19 genes.
Reactions are grouped by the subsystem they have in other AGORA2 strains.

1. (S)-3-Hydroxybutanoyl-coa[c] 3-epimerase, EC 5.1.2.3
   (S)-3-hydroxybutanoyl-CoA(4-) <=> (R)-3-hydroxybutanoyl-CoA(4-)  (cytoplasm)
   Genes: g.207204.CDS.2772 or g.207204.CDS.3420 or g.207204.CDS.641 or g.207204.CDS.2772 or g.207204.CDS.3420 or g.207204.CDS.641

2. acyl-CoA dehydrogenase (hexanoyl-CoA), EC 1.3.8.1
   proton + trans-Hex-2-enoyl-CoA + Nicotinamide adenine dinucleotide - reduced <=> Hexanoyl-CoA (n-C6:0CoA) + Nicotinamide adenine dinucleotide  (cytoplasm)
   Genes: g.207204.CDS.2474 or g.207204.CDS.3218

3. Hydroxymethylglutaryl-CoA lyase, EC 4.1.3.4
   Hydroxymethylglutaryl-CoA => Acetoacetate + Acetyl-CoA  (cytoplasm)
   Genes: g.207204.CDS.55

4. succinate-semialdehyde dehydrogenase (NADP), reversible, EC 1.2.1.16
   Water + Nicotinamide adenine dinucleotide phosphate + Succinic semialdehyde <=> 2 proton + Nicotinamide adenine dinucleotide phosphate - reduced + Succinate  (cytoplasm)
   Genes: g.207204.CDS.3226

5. acyl-CoA dehydrogenase (butanoyl-CoA), EC 1.3.8.1
   crotonoyl-CoA(4-) + proton + Nicotinamide adenine dinucleotide - reduced <=> Butanoyl-CoA + Nicotinamide adenine dinucleotide  (cytoplasm)
   Genes: g.207204.CDS.2474 or g.207204.CDS.3218 or g.207204.CDS.3014 or g.207204.CDS.2677 or g.207204.CDS.2600 or g.207204.CDS.3450 or g.207204.CDS.1340 or g.207204.CDS.906 or g.207204.CDS.535 or g.207204.CDS.3818 or g.207204.CDS.3803 or g.207204.CDS.563

6. acyl-CoA dehydrogenase (butanoyl-CoA)
   Butanoyl-CoA + Flavin adenine dinucleotide oxidized => crotonoyl-CoA(4-) + Flavin adenine dinucleotide reduced  (cytoplasm)
   Genes: g.207204.CDS.3417 or g.207204.CDS.3525